A KEGG organism pathway
Organism: Natronocytophaga cellulosiphila ABcell3
Genes are placed on KEGG's reference pathway by orthology. The organism may not use every step.
Only part of this genome's gene assignments is listed here.

## Reaction sequence 1 (genes listed for only part of it)
Step 1: Glycine + Lipoylprotein => [Protein]-S8-aminomethyldihydrolipoyllysine + CO2. Reaction R03425.
Step 2: [Protein]-S8-aminomethyldihydrolipoyllysine + Tetrahydrofolate <=> Dihydrolipoylprotein + 5,10-Methylenetetrahydrofolate + Ammonia (R04125, EC 2.1.2.10). Catalysed by glycine cleavage system T protein (aminomethyltransferase): gcvT (RCC89_20890).
Step 3: Dihydrolipoylprotein <=> Lipoylprotein. Dihydrolipoylprotein + NAD+ <=> Lipoylprotein + NADH + H+ (R03815, EC 1.8.1.4). Catalysed by dihydrolipoyl dehydrogenase: lpdA (RCC89_09595), lpdA (RCC89_20290).
Step 4: From the substrate of step 2: Glycine + Tetrahydrofolate => Ammonia + 5,10-Methylenetetrahydrofolate. Glycine + Tetrahydrofolate + NAD+ <=> 5,10-Methylenetetrahydrofolate + Ammonia + CO2 + NADH + H+ (R01221, EC 1.4.1.27). Catalysed by dihydrolipoyl dehydrogenase: lpdA; glycine cleavage system T protein (aminomethyltransferase): gcvT.

## Further reactions
* Enzyme N6-(dihydrolipoyl)lysine <=> Enzyme N6-(lipoyl)lysine. Enzyme N6-(dihydrolipoyl)lysine + NAD+ <=> Enzyme N6-(lipoyl)lysine + NADH + H+ (R07618, EC 1.8.1.4). Catalysed by dihydrolipoyl dehydrogenase: lpdA.

Name of this pathway: Lipoic acid metabolism - Natronocytophaga cellulosiphila ABcell3
KEGG pathway ncel00785
Class: Metabolism > Metabolism of cofactors and vitamins
